Organism: Mus musculus (translated from human by orthology)
Evidence: text mining, prediction, high-throughput screens or automatic expansion of pathway diagrams; not curated as such by hand

Text-mined or predicted regulation:
Transcription factors without a cited paper, each regulates transcription of [this gene product]: Ctcf, E2f1, Egr1, Foxa1, Prdm14, Sox2 [PAZAR, DoRothEA confidence D]; Stat1 [JASPAR, PAZAR, DoRothEA confidence C]

Target: Cmtm2b
Identifier: Q9DAC0
Protein name: CKLF-like MARVEL transmembrane domain-containing protein 2B